MapMan bin: Protein homeostasis > ubiquitin-proteasome system > ubiquitin-fold protein conjugation > MUB conjugation > conjugation E2 protein
Species: Digitaria exilis
Database: MapMan bin assignment (PLAZA 5.0)
Identifier: 19.2.2.5.2
Parent bin: Protein homeostasis > ubiquitin-proteasome system > ubiquitin-fold protein conjugation > MUB conjugation

Genes assigned to this bin (15):
Dexi1A01G0001650, Dexi1B01G0001580, Dexi2A01G0014220, Dexi2B01G0013200, Dexi3A01G0020870, Dexi3B01G0021380, Dexi4A01G0014150, Dexi4B01G0014130, Dexi5A01G0022260, Dexi5A01G0030740, Dexi5B01G0022380, Dexi5B01G0031020, Dexi7A01G0022240, Dexi7B01G0023000, DexiUA01G0011810
